Organism: Pseudomonas frederiksbergensis. Proteins placed by automatic annotation (unreviewed entries).

Sub-pathway: IMP from 5-formamido-1-(5-phospho-D-ribosyl)imidazole-4-carboxamide
Step 1 of 1: IMP cyclohydrolase (EC 3.5.4.10); phosphoribosylaminoimidazolecarboxamide formyltransferase (EC 2.1.2.3). Genes: purH (BLL42_10195, A0A1J0EJM2), purH (BK666_15580, A0A423K2M5)
  IMP + H2O = 5-formamido-1-(5-phospho-D-ribosyl)imidazole-4-carboxamide [RHEA:18445]
  (6R)-10-formyltetrahydrofolate + 5-amino-1-(5-phospho-beta-D-ribosyl)imidazole-4-carboxamide = 5-formamido-1-(5-phospho-D-ribosyl)imidazole-4-carboxamide + (6S)-5,6,7,8-tetrahydrofolate [RHEA:22192]

Sub-pathway: N(1)-(5-phospho-D-ribosyl)glycinamide from 5-phospho-alpha-D-ribose 1-diphosphate
Step 1 of 2: amidophosphoribosyltransferase (EC 2.4.2.14). Genes: purF (BLL42_03685, A0A1J0EG47), purF (BK666_20330, A0A423JZR2)
  5-phospho-beta-D-ribosylamine + L-glutamate + diphosphate = 5-phospho-alpha-D-ribose 1-diphosphate + L-glutamine + H2O [RHEA:14905]
Step 2 of 2: phosphoribosylamine--glycine ligase (EC 6.3.4.13). Genes: purD (BLL42_10200, A0A1J0EJ42), purD (BK666_24485, A0A423JUW8)
  5-phospho-beta-D-ribosylamine + glycine + ATP = N(1)-(5-phospho-beta-D-ribosyl)glycinamide + ADP + phosphate + H(+) [RHEA:17453]

Sub-pathway: N(2)-formyl-N(1)-(5-phospho-D-ribosyl)glycinamide from N(1)-(5-phospho-D-ribosyl)glycinamide (10-formyl THF route)
Step 1 of 1: phosphoribosylglycinamide formyltransferase 1 (EC 2.1.2.2). Genes: purN (BLL42_20835, A0A1J0ETH8), purN (BK666_14945, A0A423K347)
  N(1)-(5-phospho-beta-D-ribosyl)glycinamide + (6R)-10-formyltetrahydrofolate = N(2)-formyl-N(1)-(5-phospho-beta-D-ribosyl)glycinamide + (6S)-5,6,7,8-tetrahydrofolate + H(+) [RHEA:15053]

Sub-pathway: N(2)-formyl-N(1)-(5-phospho-D-ribosyl)glycinamide from N(1)-(5-phospho-D-ribosyl)glycinamide (formate route)
Step 1 of 1: phosphoribosylglycinamide formyltransferase 2 (EC 6.3.1.21). Genes: purT (BLL42_08505, A0A1J0EI28), purT (BK666_01525, A0A423KI69)
  N(1)-(5-phospho-beta-D-ribosyl)glycinamide + formate + ATP = N(2)-formyl-N(1)-(5-phospho-beta-D-ribosyl)glycinamide + ADP + phosphate + H(+) [RHEA:24829]

Sub-pathway: 5-amino-1-(5-phospho-D-ribosyl)imidazole from N(2)-formyl-N(1)-(5-phospho-D-ribosyl)glycinamide
Step 1 of 2: phosphoribosylformylglycinamidine synthase (EC 6.3.5.3). Genes: purL (BLL42_08570, A0A1J0EI27), purL (BK666_01450, A0A423KI11)
  N(2)-formyl-N(1)-(5-phospho-beta-D-ribosyl)glycinamide + L-glutamine + ATP + H2O = 2-formamido-N(1)-(5-O-phospho-beta-D-ribosyl)acetamidine + L-glutamate + ADP + phosphate + H(+) [RHEA:17129]
Step 2 of 2: phosphoribosylformylglycinamidine cyclo-ligase (EC 6.3.3.1). Genes: purM (BLL42_20840, A0A1J0EQH2), purM (BK666_14950, A0A423KBJ7)
  2-formamido-N(1)-(5-O-phospho-beta-D-ribosyl)acetamidine + ATP = 5-amino-1-(5-phospho-beta-D-ribosyl)imidazole + ADP + phosphate + H(+) [RHEA:23032]

Sub-pathway: 5-amino-1-(5-phospho-D-ribosyl)imidazole-4-carboxylate from 5-amino-1-(5-phospho-D-ribosyl)imidazole (N5-CAIR route)
Step 1 of 2: 5-(carboxyamino)imidazole ribonucleotide synthase (EC 6.3.4.18). Genes: purK (BLL42_14245, A0A1J0ELY7), purK (BK666_29105, A0A423JMF9)
  5-amino-1-(5-phospho-beta-D-ribosyl)imidazole + hydrogencarbonate + ATP = 5-carboxyamino-1-(5-phospho-D-ribosyl)imidazole + ADP + phosphate + 2 H(+) [RHEA:19317]
Step 2 of 2: 5-(carboxyamino)imidazole ribonucleotide mutase (EC 5.4.99.18). Genes: purE (BLL42_14240, A0A1J0ELP0)
  5-carboxyamino-1-(5-phospho-D-ribosyl)imidazole + H(+) = 5-amino-1-(5-phospho-D-ribosyl)imidazole-4-carboxylate [RHEA:13193]

Sub-pathway: 5-amino-1-(5-phospho-D-ribosyl)imidazole-4-carboxamide from 5-amino-1-(5-phospho-D-ribosyl)imidazole-4-carboxylate
Step 1 of 2: phosphoribosylaminoimidazolesuccinocarboxamide synthase (EC 6.3.2.6). Genes: purC (BLL42_07040, A0A1J0EHU9), purC (BK666_00800, A0A423KJK0)
  5-amino-1-(5-phospho-D-ribosyl)imidazole-4-carboxylate + L-aspartate + ATP = (2S)-2-[5-amino-1-(5-phospho-beta-D-ribosyl)imidazole-4-carboxamido]succinate + ADP + phosphate + 2 H(+) [RHEA:22628]
Step 2 of 2: adenylosuccinate lyase (EC 4.3.2.2). Genes: BLL42_02745 (A0A1J0EFJ2)
  N(6)-(1,2-dicarboxyethyl)-AMP = fumarate + AMP [RHEA:16853]
  (2S)-2-[5-amino-1-(5-phospho-beta-D-ribosyl)imidazole-4-carboxamido]succinate = 5-amino-1-(5-phospho-beta-D-ribosyl)imidazole-4-carboxamide + fumarate [RHEA:23920]
Step 2 of 2: adenylosuccinate lyase (EC 4.3.2.2). Genes: BK666_06695 (A0A423KAX6)
  (2S)-2-[5-amino-1-(5-phospho-beta-D-ribosyl)imidazole-4-carboxamido]succinate = 5-amino-1-(5-phospho-beta-D-ribosyl)imidazole-4-carboxamide + fumarate [RHEA:23920]
  N(6)-(1,2-dicarboxyethyl)-AMP = fumarate + AMP [RHEA:16853]

Sub-pathway: formate from 10-formyl-5,6,7,8-tetrahydrofolate
Step 1 of 1: formyltetrahydrofolate deformylase (EC 3.5.1.10). Genes: purU (BLL42_16015, A0A1J0EM31), purU (BLL42_19760, A0A1J0EP46), purU (BK666_22050, A0A423JYP0), purU (BK666_04725, A0A423KER6)
  (6R)-10-formyltetrahydrofolate + H2O = (6S)-5,6,7,8-tetrahydrofolate + formate + H(+) [RHEA:19833]

Not placed at a step:
Other members. Genes: purE (BK666_29100, A0A423JMF0)

Pathway: IMP biosynthesis via de novo pathway (purine metabolism) in Pseudomonas frederiksbergensis.
